Organism: Babjeviella inositovora NRRL Y-12698. Proteins placed by automatic annotation (unreviewed entries).

Sub-pathway: 2-oxobutanoate from L-threonine
Step 1 of 1: threonine ammonia-lyase (EC 4.3.1.19). Genes: BABINDRAFT_170872 (A0A1E3QUF9)
  L-threonine = 2-oxobutanoate + NH4(+) [RHEA:22108]

Sub-pathway: L-isoleucine from 2-oxobutanoate
Step 1 of 4: acetolactate synthase (EC 2.2.1.6). Genes: BABINDRAFT_6892 (A0A1E3QVR0)
  2 pyruvate + H(+) = (2S)-2-acetolactate + CO2 [RHEA:25249]
Step 2 of 4: ketol-acid reductoisomerase (NADP(+)) (EC 1.1.1.86); ketol-acid reductoisomerase [NAD(P)(+)] (EC 1.1.1.383). Genes: BABINDRAFT_158893 (A0A1E3QX35)
  (2R)-2,3-dihydroxy-3-methylbutanoate + NADP(+) = (2S)-2-acetolactate + NADPH + H(+) [RHEA:22068]
  (2R,3R)-2,3-dihydroxy-3-methylpentanoate + NADP(+) = (S)-2-ethyl-2-hydroxy-3-oxobutanoate + NADPH + H(+) [RHEA:13493]
Step 3 of 4: dihydroxy-acid dehydratase (EC 4.2.1.9). Genes: BABINDRAFT_172820 (A0A1E3QIE4)
  (2R)-2,3-dihydroxy-3-methylbutanoate = 3-methyl-2-oxobutanoate + H2O [RHEA:24809]
  (2R,3R)-2,3-dihydroxy-3-methylpentanoate = (S)-3-methyl-2-oxopentanoate + H2O [RHEA:27694]

Not placed at a step:
Other members. Genes: BABINDRAFT_7222 (A0A1E3QS74)

Pathway: L-isoleucine biosynthesis (amino-acid biosynthesis) in Babjeviella inositovora NRRL Y-12698.
